Trehalose biosynthesis in Actinomyces howellii

Class: Glycan biosynthesis. Proteins placed by automatic annotation (unreviewed entries).

Other members. Genes: treZ (NCTC11636_00255, A0A448HDV8)
